Coenzyme A biosynthesis in Butyrivibrio proteoclasticus B316

Class: Cofactor biosynthesis. Proteins placed by automatic annotation (unreviewed entries).

Sub-pathway: CoA from (R)-pantothenate
Step 1 of 5: pantothenate kinase (EC 2.7.1.33). Genes: coaX (bpr_I2063, E0RYV2), coaX (bpr_I2761, E0RZS7)
  (R)-pantothenate + ATP = (R)-4'-phosphopantothenate + ADP + H(+) [RHEA:16373]
Step 3 of 5: phosphopantothenoylcysteine decarboxylase (EC 4.1.1.36); phosphopantothenate--cysteine ligase (CTP) (EC 6.3.2.5). Genes: coaBC (bpr_I2062, E0RYV1)
  N-[(R)-4-phosphopantothenoyl]-L-cysteine + H(+) = (R)-4'-phosphopantetheine + CO2 [RHEA:16793]
  (R)-4'-phosphopantothenate + L-cysteine + CTP = N-[(R)-4-phosphopantothenoyl]-L-cysteine + CMP + diphosphate + H(+) [RHEA:19397]
Step 4 of 5: pantetheine-phosphate adenylyltransferase (EC 2.7.7.3). Genes: coaD (bpr_I1458, E0RW97)
  (R)-4'-phosphopantetheine + ATP + H(+) = 3'-dephospho-CoA + diphosphate [RHEA:19801]
Step 5 of 5: dephospho-CoA kinase (EC 2.7.1.24). Genes: coaE (bpr_I1612, E0RWH5)
  3'-dephospho-CoA + ATP = ADP + CoA + H(+) [RHEA:18245]
